Organism: Manihot esculenta
Source: CassavaCyc table of unknown date (computationally predicted pathway/genome database)

Reactions in order:
1. H2O + adenosine => D-ribofuranose + adenine (EC 3.2.2.7)
   enzyme: adenosine nucleosidase, encoded by Manes.03G189100, Manes.04G041800, Manes.04G041900, Manes.09G056900, Manes.15G019300, Manes.15G019400
2. adenine + 5-phospho-α-D-ribose 1-diphosphate => AMP + diphosphate (EC 2.4.2.7)
   enzyme: adenine phosphoribosyltransferase, encoded by Manes.01G077400, Manes.02G036700, Manes.03G013600, Manes.04G112000, Manes.05G181000, Manes.11G057500, Manes.16G123000, Manes.18G045400

Genes (14): Manes.03G189100, Manes.04G041800, Manes.04G041900, Manes.09G056900, Manes.15G019300, Manes.15G019400, Manes.01G077400, Manes.02G036700, Manes.03G013600, Manes.04G112000, Manes.05G181000, Manes.11G057500, Manes.16G123000, Manes.18G045400

The pathway described above is: adenine and adenosine salvage II

Identifier: PWY-6605
Synonyms: adenosine nucleosides salvage II
Pathway class: Adenine and Adenosine Salvage
Linked pathways: adenosine -> adenosine nucleotides degradation II
Evidence in the reference record: experimental

Summary (from the reference record of this pathway):
Adenosine nucleotides can be synthesized de novo. In that route AMP (AMP) is synthesized via inosine-5'-phosphate (IMP) and adenylo-succinate, which is converted to AMP by the action of adenylosuccinate lyase (see adenosine nucleotides de novo biosynthesis). Note that the free base adenine or the ribonucleoside adenosine are not produced via the de novo pathway. Many organisms can also recycle adenosine nucleotides by a combination of degradation and salvage pathways. The degradation pathways are responsible for the conversion of the nucleotides to the nucleoside (adenosine) and free base form (adenine), and further degradation to compounds that can be catabolized to basic building blocks (for example, see adenosine nucleotides degradation II). The pathway described here is found in both prokaryotic and eukaryotic organisms. In it the purine nucleoside is first hydrolyzed to ribose and an adenine base by nucleoside hydrolases. The bases are then converted to the mononucleotide form AMP by adenine-guanine phosphoribosyltransferase, which utilizes 5-phospho-α-D-ribose 1-diphosphate. The pathway has been described in both prokaryotes [PMID 4328693, 11027694] and green plants [PMID 861230, 12010467]. Other routes from adenosine to AMP are described in adenine and adenosine salvage I and adenine and adenosine salvage VI.
